# Degradation of flavonoids - Pseudomonas cavernae
KEGG pathway pcav00946
Organism: Pseudomonas cavernae (Prokaryotes > Bacteria > other Gammaproteobacteria > Pseudomonas)
Projected from a reference pathway through KEGG orthologs, so not all of it need apply to this organism.
Only part of this genome's gene assignments is listed here.
Class: Metabolism > Biosynthesis of other secondary metabolites

## Reactions
  Naringenin <=> 5,7,8-Trihydroxy-2-(4-hydroxyphenyl)-2,3-dihydro-4H-chromen-4-one (R13074). Catalysed by naringenin degradation protein FdeE: D3880_02395.
  5,7,8-Trihydroxy-2-(4-hydroxyphenyl)-2,3-dihydro-4H-chromen-4-one <=> (2E,4E)-2,4-Dihydroxy-4-[6-(4-hydroxyphenyl)-2,4-dioxodihydro-2H-pyran-3(4H)-ylidene]but-2-enoate (R13075). Catalysed by naringenin degradation protein FdeH: D3880_08070.
